Organism: Triticum aestivum
Source: MapMan bin assignment (PLAZA 5.0)

Genes assigned to this bin (60):
- LOC123095737 (uncharacterized LOC123095737)
- LOC123062509 (TBC1 domain family member 8B)
- LOC123103802 (growth hormone-regulated TBC protein 1)
- LOC123189021 (TBC domain-containing protein C1952.17c)
- TraesCS3A03G0193100
- LOC123152397 (rab GTPase-activating protein 22)
- LOC123104506 (rab GTPase-activating protein 22)
- LOC123185934 (growth hormone-regulated TBC protein 1)
- LOC123092512 (ecotropic viral integration site 5 protein homolog)
- LOC123181340 (rab GTPase-activating protein 22)
- LOC123077246 (small G protein signaling modulator 1)
- LOC123179888 (growth hormone-regulated TBC protein 1)
- LOC123155930 (TBC1 domain family member 13)
- LOC123121240 (rab3 GTPase-activating protein non-catalytic subunit)
- LOC123151492 (uncharacterized LOC123151492)
- LOC123148315 (TBC1 domain family member 13)
- LOC123156502 (rab GTPase-activating protein 22)
- LOC123124023 (rab GTPase-activating protein 22)
- LOC123087236 (EVI5-like protein)
- LOC123045276 (TBC domain-containing protein C1952.17c)
- LOC123066135 (TBC1 domain family member 13)
- LOC123104398 (GTPase-activating protein gyp1)
- LOC123155701 (rab GTPase-activating protein 22)
- LOC123164465 (TBC1 domain family member 5 homolog B)
- LOC123182304 (uncharacterized LOC123182304)
- LOC123167961 (TBC1 domain family member 13)
- LOC123128154 (GTPase-activating protein gyp7)
- LOC123139475 (rab GTPase-activating protein 22)
- LOC123146061 (TBC1 domain family member 15)
- LOC123103490 (rab3 GTPase-activating protein non-catalytic subunit)
- LOC123048845 (rab GTPase-activating protein 22)
- LOC543042 (uncharacterized LOC543042)
- LOC123164765 (rab GTPase-activating protein 22)
- LOC123112791 (rab GTPase-activating protein 22)
- LOC123052530 (rab GTPase-activating protein 22)
- LOC123145254 (GTPase-activating protein gyp7)
- LOC123079660 (TBC1 domain family member 8B)
- LOC123124406 (rab GTPase-activating protein 22)
- LOC123058978 (TBC1 domain family member 13)
- LOC123097828 (rab GTPase-activating protein 1)
- TraesCS3B03G0235300
- LOC123090723 (EVI5-like protein)
- LOC123149314 (TBC1 domain family member 5 homolog B)
- LOC123163104 (uncharacterized LOC123163104)
- LOC123114529 (rab GTPase-activating protein 22)
- LOC123059492 (ecotropic viral integration site 5 protein homolog)
- LOC123156173 (TBC1 domain family member 5)
- LOC123112710 (GTPase-activating protein gyp1)
- LOC123137956 (TBC1 domain family member 15)
- LOC123188407 (rab GTPase-activating protein 22)
- LOC123053113 (TBC domain-containing protein C1952.17c)
- LOC123071321 (TBC1 domain family member 8B)
- LOC123131284 (TBC1 domain family member 15)
- LOC123111695 (rab3 GTPase-activating protein non-catalytic subunit)
- LOC123085523 (ecotropic viral integration site 5 protein homolog)
- LOC123122269 (rab GTPase-activating protein 22)
- LOC123122188 (GTPase-activating protein GYP1)
- LOC123044649 (rab GTPase-activating protein 22)
- LOC123136451 (ecotropic viral integration site 5 protein homolog)
- LOC123075196 (TBC1 domain family member 13)

MapMan bin: Vesicle trafficking > post-Golgi trafficking > vesicle tethering > RAB-GTPase activation > RAB-GTPase-activating protein (RAB-GAP)
Identifier: 22.3.4.2.1
Parent bin: Vesicle trafficking > post-Golgi trafficking > vesicle tethering > RAB-GTPase activation
